DTTP biosynthesis in Rothia kristinae

Class: Pyrimidine metabolism. Proteins placed by automatic annotation (unreviewed entries).

Member: thymidylate synthase (EC 2.1.1.45). Genes: thyA (AN277_0202225, A0A199NVN9)
  dUMP + (6R)-5,10-methylene-5,6,7,8-tetrahydrofolate = 7,8-dihydrofolate + dTMP [RHEA:12104]
